UNC5A: predicted functional interactions
Reactome functional interaction network. Organism: Homo sapiens.

- UNC5A has a predicted functional interaction (classifier score) with FLRT3 (0.89), UNC5C (0.91).